Pyruvate fermentation to lactate in Capsicum annuum

Class: Fermentation. Proteins placed by automatic annotation (unreviewed entries).

Sub-pathway: (S)-lactate from pyruvate
Step 1 of 1: L-lactate dehydrogenase (EC 1.1.1.27). Genes: T459_00568 (A0A2G3AEL6), T459_03876 (A0A2G3AP36), T459_03878 (A0A2G3AP40)
  (S)-lactate + NAD(+) = pyruvate + NADH + H(+) [RHEA:23444]
